UDP-alpha-D-xylose biosynthesis in Periophthalmus magnuspinnatus

Class: Nucleotide-sugar biosynthesis. Proteins placed by automatic annotation (unreviewed entries).

Sub-pathway: UDP-alpha-D-xylose from UDP-alpha-D-glucuronate
Step 1 of 1: UDP-glucuronate decarboxylase (EC 4.1.1.35). Genes: ENSPMGG00000010576.1 (A0A3B4A868)
  UDP-alpha-D-glucuronate + H(+) = UDP-alpha-D-xylose + CO2 [RHEA:23916]
